Pathway: Aminoacyl-tRNA biosynthesis - Geobacter pickeringii
KEGG pathway gpi00970
Organism: Geobacter pickeringii (Prokaryotes > Bacteria > Thermodesulfobacteriota > Geobacter)
Genes are placed on KEGG's reference pathway by orthology. The organism may not use every step.
Class: Genetic Information Processing > Translation

Reactions
  L-Tyrosine => L-Tyrosyl-tRNA(Tyr). ATP + L-Tyrosine + tRNA(Tyr) <=> AMP + Diphosphate + L-Tyrosyl-tRNA(Tyr) (R02918, EC 6.1.1.1). Catalysed by tyrosyl-tRNA synthetase: GPICK_10995.
  L-Alanine => L-Alanyl-tRNA. ATP + L-Alanine + tRNA(Ala) <=> AMP + Diphosphate + L-Alanyl-tRNA (R03038, EC 6.1.1.7). Catalysed by alanyl-tRNA synthetase: GPICK_01430.
  L-Arginine => L-Arginyl-tRNA(Arg). ATP + L-Arginine + tRNA(Arg) <=> AMP + Diphosphate + L-Arginyl-tRNA(Arg) (R03646, EC 6.1.1.19). Catalysed by arginyl-tRNA synthetase: argS (GPICK_06570).
  L-Asparagine => L-Asparaginyl-tRNA(Asn). ATP + L-Asparagine + tRNA(Asn) <=> AMP + Diphosphate + L-Asparaginyl-tRNA(Asn) (R03648, EC 6.1.1.22). Catalysed by asparaginyl-tRNA synthetase: GPICK_05840.
  L-Asparaginyl-tRNA(Asn) => L-Aspartyl-tRNA(Asn). L-Asparaginyl-tRNA(Asn) + L-Glutamate + Orthophosphate + ADP <=> L-Aspartyl-tRNA(Asn) + L-Glutamine + ATP + H2O (R04212, EC 6.3.5.6). Catalysed by aspartyl-tRNA(Asn)/glutamyl-tRNA(Gln) amidotransferase subunit A: gatA (GPICK_00370); aspartyl-tRNA(Asn)/glutamyl-tRNA(Gln) amidotransferase subunit B: GPICK_00365; aspartyl-tRNA(Asn)/glutamyl-tRNA(Gln) amidotransferase subunit C: gatC (GPICK_00375).
  L-Cysteine => L-Cysteinyl-tRNA(Cys). ATP + L-Cysteine + tRNA(Cys) <=> AMP + Diphosphate + L-Cysteinyl-tRNA(Cys) (R03650, EC 6.1.1.16). Catalysed by cysteinyl-tRNA synthetase: cysS (GPICK_00250).
  L-Glutamine => Glutaminyl-tRNA. ATP + L-Glutamine + tRNA(Gln) <=> AMP + Diphosphate + Glutaminyl-tRNA (R03652, EC 6.1.1.18). Catalysed by glutaminyl-tRNA synthetase: GPICK_00285.
  Glutaminyl-tRNA => L-Glutamyl-tRNA(Gln). Glutaminyl-tRNA + L-Glutamate + Orthophosphate + ADP <=> L-Glutamyl-tRNA(Gln) + L-Glutamine + ATP + H2O (R03905, EC 6.3.5.7). Catalysed by aspartyl-tRNA(Asn)/glutamyl-tRNA(Gln) amidotransferase subunit A: gatA; aspartyl-tRNA(Asn)/glutamyl-tRNA(Gln) amidotransferase subunit B: GPICK_00365; aspartyl-tRNA(Asn)/glutamyl-tRNA(Gln) amidotransferase subunit C: gatC.
  Glycine => Glycyl-tRNA(Gly). ATP + Glycine + tRNA(Gly) <=> AMP + Diphosphate + Glycyl-tRNA(Gly) (R03654, EC 6.1.1.14). Catalysed by glycyl-tRNA synthetase alpha chain: GPICK_13560; glycyl-tRNA synthetase beta chain: GPICK_13555.
  L-Histidine => L-Histidyl-tRNA(His). ATP + L-Histidine + tRNA(His) <=> AMP + Diphosphate + L-Histidyl-tRNA(His) (R03655, EC 6.1.1.21). Catalysed by histidyl-tRNA synthetase: GPICK_07400.
  L-Isoleucine => L-Isoleucyl-tRNA(Ile). ATP + L-Isoleucine + tRNA(Ile) <=> AMP + Diphosphate + L-Isoleucyl-tRNA(Ile) (R03656, EC 6.1.1.5). Catalysed by isoleucyl-tRNA synthetase: ileS (GPICK_02075).
  L-Leucine => L-Leucyl-tRNA. ATP + L-Leucine + tRNA(Leu) <=> AMP + Diphosphate + L-Leucyl-tRNA (R03657, EC 6.1.1.4). Catalysed by leucyl-tRNA synthetase: leuS (GPICK_10225).
  L-Lysine => L-Lysyl-tRNA. ATP + L-Lysine + tRNA(Lys) <=> AMP + Diphosphate + L-Lysyl-tRNA (R03658, EC 6.1.1.6). Catalysed by lysyl-tRNA synthetase, class II: lysS (GPICK_10520).
  L-Methionine => L-Methionyl-tRNA. ATP + L-Methionine + tRNA(Met) <=> AMP + Diphosphate + L-Methionyl-tRNA (R03659, EC 6.1.1.10). Catalysed by methionyl-tRNA synthetase: GPICK_10330.
  L-Methionyl-tRNA + 10-Formyltetrahydrofolate <=> Tetrahydrofolate + N-Formylmethionyl-tRNA (R03940, EC 2.1.2.9). Catalysed by methionyl-tRNA formyltransferase: GPICK_15235.
  L-Phenylalanine => L-Phenylalanyl-tRNA(Phe). ATP + L-Phenylalanine + tRNA(Phe) <=> AMP + Diphosphate + L-Phenylalanyl-tRNA(Phe) (R03660, EC 6.1.1.20). Catalysed by phenylalanyl-tRNA synthetase alpha chain: GPICK_08490; phenylalanyl-tRNA synthetase beta chain: GPICK_08485.
  L-Proline => L-Prolyl-tRNA(Pro). ATP + L-Proline + tRNA(Pro) <=> AMP + Diphosphate + L-Prolyl-tRNA(Pro) (R03661, EC 6.1.1.15). Catalysed by prolyl-tRNA synthetase: GPICK_08830.
  L-Serine => L-Seryl-tRNA(Ser). ATP + L-Serine + tRNA(Ser) <=> AMP + Diphosphate + L-Seryl-tRNA(Ser) (R03662, EC 6.1.1.11). Catalysed by seryl-tRNA synthetase: GPICK_16305.
  L-Threonine => L-Threonyl-tRNA(Thr). ATP + L-Threonine + tRNA(Thr) <=> AMP + Diphosphate + L-Threonyl-tRNA(Thr) (R03663, EC 6.1.1.3). Catalysed by threonyl-tRNA synthetase: GPICK_08510.
  L-Tryptophan => L-Tryptophanyl-tRNA(Trp). ATP + L-Tryptophan + tRNA(Trp) <=> AMP + Diphosphate + L-Tryptophanyl-tRNA(Trp) (R03664, EC 6.1.1.2). Catalysed by tryptophanyl-tRNA synthetase: GPICK_06470.
  L-Valine => L-Valyl-tRNA(Val). ATP + L-Valine + tRNA(Val) <=> AMP + Diphosphate + L-Valyl-tRNA(Val) (R03665, EC 6.1.1.9). Catalysed by valyl-tRNA synthetase: GPICK_05460.
  L-Aspartate => L-Aspartyl-tRNA(Asp). tRNA(Asp) + L-Aspartate + ATP <=> L-Aspartyl-tRNA(Asp) + Diphosphate + AMP (R05577, EC 6.1.1.12). Catalysed by aspartyl-tRNA synthetase: GPICK_08745.
  L-Glutamate => L-Glutamyl-tRNA(Glu). tRNA(Glu) + L-Glutamate + ATP <=> L-Glutamyl-tRNA(Glu) + Diphosphate + AMP (R05578, EC 6.1.1.17). Catalysed by glutamyl-tRNA synthetase: GPICK_06970.
  L-Serine => L-Seryl-tRNA(Sec). ATP + L-Serine + tRNA(Sec) <=> AMP + Diphosphate + L-Seryl-tRNA(Sec) (R08218, EC 6.1.1.11). Catalysed by seryl-tRNA synthetase: GPICK_16305.
  L-Seryl-tRNA(Sec) => L-Selenocysteinyl-tRNA(Sec). L-Seryl-tRNA(Sec) + Selenophosphoric acid <=> L-Selenocysteinyl-tRNA(Sec) + Orthophosphate (R08219, EC 2.9.1.1). Catalysed by L-seryl-tRNA(Ser) seleniumtransferase: GPICK_00300.

Other genes on the map
  GPICK_08750: tRNA-Ala [K14218]
  GPICK_10980: tRNA-Ala [K14218]
  GPICK_12730: tRNA-Ala [K14218]
  GPICK_13100: tRNA-Ala [K14218]
  GPICK_15075: tRNA-Ala [K14218]
  GPICK_04475: tRNA-Arg [K14219]
  GPICK_07115: tRNA-Arg [K14219]
  GPICK_08440: tRNA-Arg [K14219]
  GPICK_16285: tRNA-Arg [K14219]
  GPICK_16025: tRNA-Asn [K14220]
  GPICK_07150: tRNA-Asp [K14221]
  GPICK_07160: tRNA-Asp [K14221]
  GPICK_06520: tRNA-Cys [K14222]
  GPICK_03920: tRNA-Gln [K14223]
  GPICK_06320: tRNA-Gln [K14223]
  GPICK_06325: tRNA-Glu [K14224]
  GPICK_14970: tRNA-Glu [K14224]
  GPICK_03240: tRNA-Gly [K14225]
  GPICK_09770: tRNA-Gly [K14225]
  GPICK_10130: tRNA-Gly [K14225]
  GPICK_07120: tRNA-His [K14226]
  GPICK_10985: tRNA-Ile [K14227]
  GPICK_12735: tRNA-Ile [K14227]
  GPICK_13105: tRNA-Ile [K14227]
  GPICK_03755: tRNA-Leu [K14228]
  GPICK_07125: tRNA-Leu [K14228]
  GPICK_08435: tRNA-Leu [K14228]
  GPICK_08755: tRNA-Leu [K14228]
  GPICK_10765: tRNA-Leu [K14228]
  GPICK_14965: tRNA-Lys [K14229]
  GPICK_02290: tRNA-Met [K14230]
  GPICK_06580: tRNA-Met [K14230]
  GPICK_07000: tRNA-Met [K14230]
  GPICK_01290: tRNA-Phe [K14231]
  GPICK_07110: tRNA-Pro [K14232]
  GPICK_08470: tRNA-Pro [K14232]
  GPICK_15545: tRNA-Pro [K14232]
  GPICK_15675: tRNA-Ser [K14233]
  GPICK_15960: tRNA-Ser [K14233]
  GPICK_16295: tRNA-Ser [K14233]
  GPICK_16300: tRNA-Ser [K14233]
  GPICK_03230: tRNA-Thr [K14234]
  GPICK_03245: tRNA-Thr [K14234]
  GPICK_13400: tRNA-Thr [K14234]
  GPICK_13415: tRNA-Thr [K14234]
  GPICK_03260: tRNA-Trp [K14235]
  GPICK_03235: tRNA-Tyr [K14236]
  GPICK_07155: tRNA-Val [K14237]
  GPICK_07795: tRNA-Val [K14237]
  GPICK_08515: tRNA-Val [K14237]
  GPICK_11975: tRNA-Sec [K14238]
